# AA27G00186 targets

Organism: Aethionema arabicum
Source: PlantRegMap
Method: promoter scan with the factor's binding motif, no further support

Genes with the motif in their promoter (146):
AA102G00201 AA103G00013 AA106G00009 AA1077G00001 AA107G00004 AA10G00468 AA1165G00002 AA11G00086 AA121G00007 AA134G00010 AA134G00025 AA139G00015 AA139G00016 AA143G00007 AA145G00014 AA149G00007 AA15G00169 AA1615G00001 AA17G00021 AA17G00031 AA17G00092 AA18G00186 AA19G00227 AA19G00287 AA1G00030
AA1G00095 AA214G00009 AA21G00188 AA21G00539 AA21G00544 AA228G00009 AA228G00014 AA248G00001 AA254G00008 AA26G00494 AA26G00601 AA26G00662 AA26G00738 AA26G00739 AA26G00771 AA272G00001 AA27G00011 AA27G00012 AA27G00176 AA27G00204 AA29G00258 AA2G00100 AA2G00101 AA305G00008 AA30G00168
AA30G00173 AA30G00286 AA31G00074 AA31G00121 AA31G00130 AA31G00705 AA31G00741 AA32G00023 AA32G00066 AA32G00067 AA32G00068 AA32G00069 AA32G00070 AA32G00071 AA32G00072 AA32G00082 AA32G00239 AA32G00320 AA32G00503 AA32G01120 AA32G01125 AA32G01126 AA32G01154 AA32G01160 AA33G00010
AA33G00127 AA33G00139 AA33G00332 AA346G00004 AA34G00008 AA37G00089 AA37G00196 AA380G00002 AA38G00106 AA398G00001 AA39G00057 AA39G00085 AA39G00154 AA39G00231 AA39G00232 AA39G00542 AA39G00629 AA3G00249 AA40G00212 AA40G00297 AA40G00528 AA44G00034 AA44G00035 AA44G00153 AA44G00270
AA44G00271 AA44G00297 AA44G00460 AA44G00603 AA46G00102 AA47G00033 AA48G00001 AA49G00032 AA49G00043 AA4G00060 AA4G00176 AA4G00180 AA53G00048 AA53G00338 AA53G00535 AA53G00540 AA53G00720 AA549G00001 AA54G00031 AA54G00243 AA54G00331 AA55G00003 AA55G00057 AA57G00327 AA57G00473
AA606G00002 AA616G00002 AA61G00055 AA61G00189 AA61G00580 AA61G00635 AA62G00001 AA63G00009 AA65G00085 AA65G00361 AA68G00019 AA69G00030 AA751G00002 AA76G00011 AA804G00001 AA83G00013 AA87G00342 AA89G00012 AA8G00036 AA8G00052 AA96G00044
